Organism: Cupriavidus pauculus. Proteins placed by automatic annotation (unreviewed entries).

Sub-pathway: (S)-dihydroorotate from bicarbonate
Step 1 of 3: carbamoyl-phosphate synthase (glutamine-hydrolyzing) (EC 6.3.5.5); glutaminase (EC 3.5.1.2). Genes: carA (CYJ10_18945, A0A2N5C9G5), carA (EHF44_11785, A0A3G8H0N5), carA (FOB72_03405, A0A5P2H131)
  hydrogencarbonate + L-glutamine + 2 ATP + H2O = carbamoyl phosphate + L-glutamate + 2 ADP + phosphate + 2 H(+) [RHEA:18633]
  L-glutamine + H2O = L-glutamate + NH4(+) [RHEA:15889]
Step 1 of 3: carbamoyl-phosphate synthase (glutamine-hydrolyzing) (EC 6.3.5.5); carbamoyl-phosphate synthase (ammonia) (EC 6.3.4.16). Genes: carB (CYJ10_18935, A0A2N5C9H5), carB (EHF44_11795, A0A3G8H0N3), carB (FOB72_03415, A0A5P2H0U0)
  hydrogencarbonate + L-glutamine + 2 ATP + H2O = carbamoyl phosphate + L-glutamate + 2 ADP + phosphate + 2 H(+) [RHEA:18633]
  hydrogencarbonate + NH4(+) + 2 ATP = carbamoyl phosphate + 2 ADP + phosphate + 2 H(+) [RHEA:18029]
Step 2 of 3: aspartate carbamoyltransferase (EC 2.1.3.2). Genes: pyrB (CYJ10_07565, A0A2N5CH84), pyrB (EHF44_09160, A0A3G8GZC0), pyrB (FOB72_11600, A0A5P2H3M9)
  carbamoyl phosphate + L-aspartate = N-carbamoyl-L-aspartate + phosphate + H(+) [RHEA:20013]
Step 3 of 3: dihydroorotase (EC 3.5.2.3). Genes: pyrC (CYJ10_03155, A0A2N5CJ91), pyrC (EHF44_03360, A0A3G8GWE4), pyrC (FOB72_12465, A0A5P2H4Y3)
  (S)-dihydroorotate + H2O = N-carbamoyl-L-aspartate + H(+) [RHEA:24296]

Sub-pathway: orotate from (S)-dihydroorotate (quinone route)
Step 1 of 1: dihydroorotate dehydrogenase (quinone) (EC 1.3.5.2). Genes: pyrD (CYJ10_32830, A0A2N5C2B3), pyrD (EHF44_15445, A0A3G8H2C9), pyrD (FOB72_04540, A0A5P2H0S2)
  (S)-dihydroorotate + a quinone = orotate + a quinol [RHEA:30187]

Sub-pathway: UMP from orotate
Step 1 of 2: orotate phosphoribosyltransferase (EC 2.4.2.10). Genes: pyrE (CYJ10_01840, A0A2N5CIP1), pyrE (EHF44_04650, A0A3G8GXT3), pyrE (FOB72_13855, A0A5P2H537)
  orotidine 5'-phosphate + diphosphate = orotate + 5-phospho-alpha-D-ribose 1-diphosphate [RHEA:10380]
Step 2 of 2: orotidine-5'-phosphate decarboxylase (EC 4.1.1.23). Genes: pyrF (CYJ10_06470, A0A2N5CGI7), pyrF (EHF44_08110, A0A3G8GZF5), pyrF (FOB72_00310, A0A5P2GYA0)
  orotidine 5'-phosphate + H(+) = UMP + CO2 [RHEA:11596]

Pathway: UMP biosynthesis via de novo pathway (pyrimidine metabolism) in Cupriavidus pauculus.
